Organism: Mus musculus (translated from human by orthology)

Regulation collected from pathway and interaction resources:
Nfya (Nuclear transcription factor Y subunit alpha) induces transcription of [this gene product] [NTNU.Curated; PMID 22661915]
Usf1 (Upstream stimulatory factor 1) induces transcription of [this gene product] [ExTRI, NTNU.Curated; PMID 22661915]
Binding partners, no direction known: Snd1 [DIP, IntAct; PMID 20937909]; Tdrkh [DIP, HINT; PMID 20937909, 31288074, 33961781]

Target: Piwil1
Identifier: Q9JMB7
Protein name: Piwi-like protein 1